# Sulfur metabolism - Anoxybacteroides amylolyticum
KEGG pathway aamy00920
Organism: Anoxybacteroides amylolyticum (Prokaryotes > Bacteria > Bacilli > Anoxybacteroides)
Genes are placed on KEGG's reference pathway by orthology. The organism may not use every step.
Class: Metabolism > Energy metabolism

Assimilatory sulfate reduction, sulfate => H2S (module M00176, complete in this genome)
(1) Sulfate <=> Adenylyl sulfate. ATP + Sulfate <=> Diphosphate + Adenylyl sulfate (R00529, EC 2.7.7.4). Catalysed by sulfate adenylyltransferase: sat (GFC30_831).
(2) Adenylyl sulfate => 3'-Phosphoadenylyl sulfate. ATP + Adenylyl sulfate <=> ADP + 3'-Phosphoadenylyl sulfate (R00509, EC 2.7.1.25). Catalysed by adenylylsulfate kinase: cysC (GFC30_830).
(3) 3'-Phosphoadenylyl sulfate => Sulfite. Thioredoxin + 3'-Phosphoadenylyl sulfate <=> Thioredoxin disulfide + Sulfite + Adenosine 3',5'-bisphosphate (R02021, EC 1.8.4.8). Catalysed by phosphoadenosine phosphosulfate reductase: GFC30_833.
(4) Sulfite <=> Hydrogen sulfide. Hydrogen sulfide + 3 NADP+ + 3 H2O <=> Sulfite + 3 NADPH + 3 H+ (R00858, EC 1.8.1.2). Catalysed by sulfite reductase (NADPH) flavoprotein alpha-component: GFC30_2232; sulfite reductase (NADPH) hemoprotein beta-component: cysI (GFC30_2231).

Cysteine biosynthesis, serine => cysteine (module M00021, complete in this genome)
(1) L-Serine => O-Acetyl-L-serine. L-Serine + Acetyl-CoA <=> O-Acetyl-L-serine + CoA (R00586, EC 2.3.1.30). Catalysed by serine O-acetyltransferase: cysE (GFC30_97).
(2) O-Acetyl-L-serine + Hydrogen sulfide => L-Cysteine. O-Acetyl-L-serine + Hydrogen sulfide <=> L-Cysteine + Acetate (R00897, EC 2.5.1.47). Catalysed by cysteine synthase: cysK (GFC30_119), cysK (GFC30_1822).

Further reactions
* 3'-Phosphoadenylyl sulfate => Adenylyl sulfate. 3'-Phosphoadenylyl sulfate + H2O <=> Adenylyl sulfate + Orthophosphate (R00508, EC 3.1.3.7). Catalysed by bifunctional oligoribonuclease and PAP phosphatase NrnA: GFC30_3062.
* O-Succinyl-L-homoserine + Hydrogen sulfide => Succinate + L-Homocysteine. O-Succinyl-L-homoserine + Hydrogen sulfide <=> L-Homocysteine + Succinate (R01288, EC 2.5.1.48). Catalysed by cystathionine gamma-synthase: GFC30_1201.
* L-Homocysteine => Hydrogen sulfide. L-Homocysteine + H2O <=> Hydrogen sulfide + Ammonia + 2-Oxobutanoate (R01283, EC 4.4.1.2). Catalysed by cystathionine gamma-lyase / homocysteine desulfhydrase: GFC30_2789.
* Thiosulfate => Sulfite. Thiosulfate + Cyanide ion <=> Sulfite + Thiocyanate (R01931, EC 2.8.1.1). Catalysed by thiosulfate/3-mercaptopyruvate sulfurtransferase: GFC30_1838.
* L-Homoserine => O-Succinyl-L-homoserine. Succinyl-CoA + L-Homoserine <=> CoA + O-Succinyl-L-homoserine (R01777, EC 2.3.1.46). Catalysed by homoserine O-succinyltransferase/O-acetyltransferase: metA (GFC30_2101).

Modules complete in this genome
* Cysteine biosynthesis, serine => cysteine (M00021)
* Assimilatory sulfate reduction, sulfate => H2S (M00176)
